Organism: Zygosaccharomyces bailii CLIB 213. Proteins placed by automatic annotation (unreviewed entries).

Sub-pathway: (S)-allantoin from urate
Step 1 of 3: factor independent urate hydroxylase (EC 1.7.3.3). Genes: BN860_04390g (A0A8J2T5L0)
  urate + O2 + H2O = 5-hydroxyisourate + H2O2 [RHEA:21368]

Pathway: urate degradation (purine metabolism) in Zygosaccharomyces bailii CLIB 213.
